Organism: Fragaria vesca
Source: PlantRegMap (part 2 of 2)
Method: promoter scan with the factor's binding motif, no further support

Genes with the motif in their promoter, continued:
gene18780-v1.0-hybrid, gene05360-v1.0-hybrid, gene20217-v1.0-hybrid, gene22683-v1.0-hybrid, gene20330-v1.0-hybrid, gene00907-v1.0-hybrid, gene15230-v1.0-hybrid, gene06763-v1.0-hybrid, gene25542-v1.0-hybrid, gene19677-v1.0-hybrid, gene10617-v1.0-hybrid, gene03899-v1.0-hybrid, gene22343-v1.0-hybrid, gene10018-v1.0-hybrid, gene26179-v1.0-hybrid, gene25686-v1.0-hybrid, gene17887-v1.0-hybrid, gene17526-v1.0-hybrid, gene04353-v1.0-hybrid, gene27741-v1.0-hybrid, gene24180-v1.0-hybrid, gene20572-v1.0-hybrid, gene01932-v1.0-hybrid, gene01451-v1.0-hybrid, gene07930-v1.0-hybrid,
gene17801-v1.0-hybrid, gene09055-v1.0-hybrid, gene09220-v1.0-hybrid, gene31163-v1.0-hybrid, gene28774-v1.0-hybrid, gene10414-v1.0-hybrid, gene27144-v1.0-hybrid, gene12343-v1.0-hybrid, gene17091-v1.0-hybrid, gene03792-v1.0-hybrid, gene21565-v1.0-hybrid, gene03044-v1.0-hybrid, gene31199-v1.0-hybrid, gene11205-v1.0-hybrid, gene29837-v1.0-hybrid, gene12741-v1.0-hybrid, gene26515-v1.0-hybrid, gene00190-v1.0-hybrid, gene34558-v1.0-hybrid, gene08022-v1.0-hybrid, gene29345-v1.0-hybrid, gene14064-v1.0-hybrid, gene08217-v1.0-hybrid, gene06065-v1.0-hybrid, gene21282-v1.0-hybrid,
gene06085-v1.0-hybrid, gene09482-v1.0-hybrid, gene24849-v1.0-hybrid, gene26870-v1.0-hybrid, gene03326-v1.0-hybrid, gene03312-v1.0-hybrid, gene01351-v1.0-hybrid, gene29753-v1.0-hybrid, gene28735-v1.0-hybrid, gene10992-v1.0-hybrid, gene04335-v1.0-hybrid, gene15841-v1.0-hybrid, gene20759-v1.0-hybrid, gene28282-v1.0-hybrid, gene09496-v1.0-hybrid, gene22081-v1.0-hybrid, gene30111-v1.0-hybrid, gene31744-v1.0-hybrid, gene29154-v1.0-hybrid, gene30876-v1.0-hybrid, gene07976-v1.0-hybrid, gene11277-v1.0-hybrid, gene00481-v1.0-hybrid, gene22211-v1.0-hybrid, gene03578-v1.0-hybrid,
gene17863-v1.0-hybrid, gene04272-v1.0-hybrid, gene35114-v1.0-hybrid, gene20577-v1.0-hybrid, gene25616-v1.0-hybrid, gene28254-v1.0-hybrid, gene01052-v1.0-hybrid, gene01261-v1.0-hybrid, gene29007-v1.0-hybrid, gene30858-v1.0-hybrid, gene09112-v1.0-hybrid, gene31261-v1.0-hybrid, gene00704-v1.0-hybrid, gene07061-v1.0-hybrid, gene05705-v1.0-hybrid, gene27872-v1.0-hybrid, gene01580-v1.0-hybrid, gene13130-v1.0-hybrid, gene13680-v1.0-hybrid, gene00417-v1.0-hybrid, gene10309-v1.0-hybrid, gene31446-v1.0-hybrid, gene28131-v1.0-hybrid, gene18388-v1.0-hybrid, gene24632-v1.0-hybrid,
gene24110-v1.0-hybrid, gene19508-v1.0-hybrid, gene27554-v1.0-hybrid, gene10013-v1.0-hybrid, gene16888-v1.0-hybrid, gene01142-v1.0-hybrid, gene23671-v1.0-hybrid, gene28842-v1.0-hybrid, gene26752-v1.0-hybrid, gene13482-v1.0-hybrid, gene13801-v1.0-hybrid, gene14085-v1.0-hybrid, gene30277-v1.0-hybrid, gene32540-v1.0-hybrid, gene06801-v1.0-hybrid, gene17831-v1.0-hybrid, gene23597-v1.0-hybrid, gene19502-v1.0-hybrid, gene01330-v1.0-hybrid, gene27860-v1.0-hybrid, gene00560-v1.0-hybrid, gene12012-v1.0-hybrid, gene11512-v1.0-hybrid, gene04988-v1.0-hybrid, gene22563-v1.0-hybrid,
gene25770-v1.0-hybrid, gene10406-v1.0-hybrid, gene20185-v1.0-hybrid, gene00432-v1.0-hybrid, gene14040-v1.0-hybrid, gene17764-v1.0-hybrid, gene12284-v1.0-hybrid, gene29519-v1.0-hybrid, gene27823-v1.0-hybrid, gene03117-v1.0-hybrid, gene03334-v1.0-hybrid, gene20240-v1.0-hybrid, gene08446-v1.0-hybrid, gene27638-v1.0-hybrid, gene06514-v1.0-hybrid, gene29532-v1.0-hybrid, gene34677-v1.0-hybrid, gene11789-v1.0-hybrid, gene14405-v1.0-hybrid, gene30353-v1.0-hybrid, gene26991-v1.0-hybrid, gene18568-v1.0-hybrid, gene07898-v1.0-hybrid, gene21002-v1.0-hybrid, gene23986-v1.0-hybrid,
gene24103-v1.0-hybrid, gene13993-v1.0-hybrid, gene08218-v1.0-hybrid, gene01558-v1.0-hybrid, gene07961-v1.0-hybrid, gene19868-v1.0-hybrid, gene11626-v1.0-hybrid, gene24158-v1.0-hybrid, gene15751-v1.0-hybrid, gene13101-v1.0-hybrid, gene10745-v1.0-hybrid, gene25332-v1.0-hybrid, gene00965-v1.0-hybrid, gene29883-v1.0-hybrid, gene06113-v1.0-hybrid, gene11776-v1.0-hybrid, gene28114-v1.0-hybrid, gene22617-v1.0-hybrid, gene01533-v1.0-hybrid, gene09157-v1.0-hybrid, gene23646-v1.0-hybrid, gene03350-v1.0-hybrid, gene20597-v1.0-hybrid, gene14436-v1.0-hybrid, gene07730-v1.0-hybrid,
gene04234-v1.0-hybrid, gene18886-v1.0-hybrid, gene13120-v1.0-hybrid, gene17097-v1.0-hybrid, gene12768-v1.0-hybrid, gene20128-v1.0-hybrid, gene21331-v1.0-hybrid, gene14771-v1.0-hybrid, gene06077-v1.0-hybrid, gene25360-v1.0-hybrid, gene13240-v1.0-hybrid, gene22859-v1.0-hybrid, gene30625-v1.0-hybrid, gene12583-v1.0-hybrid, gene10679-v1.0-hybrid, gene31753-v1.0-hybrid, gene26079-v1.0-hybrid, gene03212-v1.0-hybrid, gene09794-v1.0-hybrid, gene30718-v1.0-hybrid, gene09392-v1.0-hybrid, gene32231-v1.0-hybrid, gene32253-v1.0-hybrid, gene09249-v1.0-hybrid, gene28503-v1.0-hybrid,
gene24604-v1.0-hybrid, gene06160-v1.0-hybrid, gene22575-v1.0-hybrid, gene31176-v1.0-hybrid, gene01900-v1.0-hybrid, gene24009-v1.0-hybrid, gene10610-v1.0-hybrid, gene34799-v1.0-hybrid, gene11039-v1.0-hybrid, gene19591-v1.0-hybrid, gene03529-v1.0-hybrid, gene13776-v1.0-hybrid, gene06523-v1.0-hybrid, gene00946-v1.0-hybrid, gene11333-v1.0-hybrid, gene18042-v1.0-hybrid, gene16527-v1.0-hybrid, gene12980-v1.0-hybrid, gene06054-v1.0-hybrid, gene02662-v1.0-hybrid, gene24553-v1.0-hybrid, gene09161-v1.0-hybrid, gene35206-v1.0-hybrid, gene13595-v1.0-hybrid, gene23993-v1.0-hybrid,
gene01785-v1.0-hybrid, gene22052-v1.0-hybrid, gene31243-v1.0-hybrid, gene09801-v1.0-hybrid, gene17481-v1.0-hybrid, gene26398-v1.0-hybrid, gene26978-v1.0-hybrid, gene16816-v1.0-hybrid, gene21386-v1.0-hybrid, gene32656-v1.0-hybrid, gene18584-v1.0-hybrid, gene26776-v1.0-hybrid, gene15099-v1.0-hybrid, gene01850-v1.0-hybrid, gene30510-v1.0-hybrid, gene22226-v1.0-hybrid, gene02313-v1.0-hybrid, gene07709-v1.0-hybrid, gene02314-v1.0-hybrid, gene05893-v1.0-hybrid, gene05624-v1.0-hybrid, gene29897-v1.0-hybrid, gene30312-v1.0-hybrid, gene03669-v1.0-hybrid, gene31551-v1.0-hybrid,
gene30832-v1.0-hybrid, gene22791-v1.0-hybrid, gene06168-v1.0-hybrid, gene22899-v1.0-hybrid, gene26379-v1.0-hybrid, gene34776-v1.0-hybrid, gene15379-v1.0-hybrid, gene34239-v1.0-hybrid, gene09370-v1.0-hybrid, gene15292-v1.0-hybrid, gene05827-v1.0-hybrid, gene22810-v1.0-hybrid, gene32647-v1.0-hybrid, gene21478-v1.0-hybrid, gene29890-v1.0-hybrid, gene03750-v1.0-hybrid, gene32692-v1.0-hybrid, gene25083-v1.0-hybrid, gene30194-v1.0-hybrid, gene14491-v1.0-hybrid, gene24068-v1.0-hybrid, gene34380-v1.0-hybrid, gene02327-v1.0-hybrid, gene07890-v1.0-hybrid, gene18302-v1.0-hybrid,
gene06152-v1.0-hybrid, gene30967-v1.0-hybrid, gene04867-v1.0-hybrid, gene21545-v1.0-hybrid, gene04288-v1.0-hybrid, gene18909-v1.0-hybrid, gene02413-v1.0-hybrid, gene00389-v1.0-hybrid, gene12767-v1.0-hybrid, gene28650-v1.0-hybrid, gene08877-v1.0-hybrid, gene32138-v1.0-hybrid, gene30668-v1.0-hybrid, gene26397-v1.0-hybrid, gene14217-v1.0-hybrid, gene32596-v1.0-hybrid, gene19914-v1.0-hybrid, gene01008-v1.0-hybrid, gene19488-v1.0-hybrid, gene30259-v1.0-hybrid, gene03098-v1.0-hybrid, gene23495-v1.0-hybrid, gene31806-v1.0-hybrid, gene30587-v1.0-hybrid, gene34722-v1.0-hybrid,
gene15771-v1.0-hybrid, gene08019-v1.0-hybrid, gene12409-v1.0-hybrid, gene27020-v1.0-hybrid, gene31196-v1.0-hybrid, gene10703-v1.0-hybrid, gene09514-v1.0-hybrid, gene18290-v1.0-hybrid, gene25274-v1.0-hybrid, gene04485-v1.0-hybrid, gene07626-v1.0-hybrid, gene28829-v1.0-hybrid, gene25809-v1.0-hybrid, gene23464-v1.0-hybrid, gene25314-v1.0-hybrid, gene23057-v1.0-hybrid, gene21137-v1.0-hybrid, gene09848-v1.0-hybrid, gene01646-v1.0-hybrid, gene17366-v1.0-hybrid, gene27139-v1.0-hybrid, gene03259-v1.0-hybrid, gene19785-v1.0-hybrid, gene11903-v1.0-hybrid, gene20250-v1.0-hybrid,
gene16631-v1.0-hybrid, gene04877-v1.0-hybrid, gene29406-v1.0-hybrid, gene23499-v1.0-hybrid, gene10338-v1.0-hybrid, gene18506-v1.0-hybrid, gene18996-v1.0-hybrid, gene26719-v1.0-hybrid, gene13495-v1.0-hybrid, gene34426-v1.0-hybrid, gene06590-v1.0-hybrid, gene15109-v1.0-hybrid, gene04358-v1.0-hybrid, gene30503-v1.0-hybrid, gene21491-v1.0-hybrid, gene25674-v1.0-hybrid, gene27397-v1.0-hybrid, gene06603-v1.0-hybrid, gene13471-v1.0-hybrid, gene07572-v1.0-hybrid, gene14307-v1.0-hybrid, gene05742-v1.0-hybrid, gene18799-v1.0-hybrid, gene22874-v1.0-hybrid, gene27656-v1.0-hybrid,
gene20425-v1.0-hybrid, gene23324-v1.0-hybrid, gene24707-v1.0-hybrid, gene28350-v1.0-hybrid, gene30611-v1.0-hybrid, gene21438-v1.0-hybrid, gene22861-v1.0-hybrid, gene23977-v1.0-hybrid, gene07029-v1.0-hybrid, gene01073-v1.0-hybrid, gene15576-v1.0-hybrid, gene18615-v1.0-hybrid, gene23965-v1.0-hybrid, gene05754-v1.0-hybrid, gene07392-v1.0-hybrid, gene18547-v1.0-hybrid, gene24023-v1.0-hybrid, gene25165-v1.0-hybrid, gene06884-v1.0-hybrid, gene26920-v1.0-hybrid, gene19896-v1.0-hybrid, gene09652-v1.0-hybrid, gene10772-v1.0-hybrid, gene28583-v1.0-hybrid, gene19703-v1.0-hybrid,
gene12125-v1.0-hybrid, gene33970-v1.0-hybrid, gene01552-v1.0-hybrid, gene03033-v1.0-hybrid, gene21837-v1.0-hybrid, gene22784-v1.0-hybrid, gene11604-v1.0-hybrid, gene31021-v1.0-hybrid, gene09148-v1.0-hybrid, gene08621-v1.0-hybrid, gene02491-v1.0-hybrid, gene08266-v1.0-hybrid, gene03542-v1.0-hybrid, gene29462-v1.0-hybrid, gene25244-v1.0-hybrid, gene09465-v1.0-hybrid, gene05805-v1.0-hybrid, gene12890-v1.0-hybrid, gene05143-v1.0-hybrid, gene20652-v1.0-hybrid, gene06879-v1.0-hybrid, gene14229-v1.0-hybrid, gene30868-v1.0-hybrid, gene15356-v1.0-hybrid, gene06078-v1.0-hybrid,
gene19789-v1.0-hybrid, gene34884-v1.0-hybrid, gene25737-v1.0-hybrid, gene14038-v1.0-hybrid, gene17388-v1.0-hybrid, gene02294-v1.0-hybrid, gene00747-v1.0-hybrid, gene34712-v1.0-hybrid, gene21024-v1.0-hybrid, gene18056-v1.0-hybrid, gene20141-v1.0-hybrid, gene04923-v1.0-hybrid, gene08107-v1.0-hybrid, gene10664-v1.0-hybrid, gene24889-v1.0-hybrid, gene19838-v1.0-hybrid, gene04222-v1.0-hybrid, gene11469-v1.0-hybrid, gene21916-v1.0-hybrid, gene29546-v1.0-hybrid, gene06006-v1.0-hybrid, gene21927-v1.0-hybrid, gene11325-v1.0-hybrid, gene04846-v1.0-hybrid, gene32528-v1.0-hybrid,
gene16915-v1.0-hybrid, gene32265-v1.0-hybrid, gene12720-v1.0-hybrid, gene08649-v1.0-hybrid, gene11596-v1.0-hybrid, gene17039-v1.0-hybrid, gene08379-v1.0-hybrid, gene06166-v1.0-hybrid, gene34471-v1.0-hybrid, gene31724-v1.0-hybrid, gene08618-v1.0-hybrid, gene13010-v1.0-hybrid, gene25925-v1.0-hybrid, gene16414-v1.0-hybrid, gene26201-v1.0-hybrid, gene03898-v1.0-hybrid, gene11107-v1.0-hybrid, gene03724-v1.0-hybrid, gene20709-v1.0-hybrid, gene26787-v1.0-hybrid, gene22027-v1.0-hybrid, gene26163-v1.0-hybrid, gene22720-v1.0-hybrid, gene32675-v1.0-hybrid, gene03007-v1.0-hybrid,
gene30583-v1.0-hybrid, gene00273-v1.0-hybrid, gene12705-v1.0-hybrid, gene03023-v1.0-hybrid, gene13534-v1.0-hybrid, gene10970-v1.0-hybrid, gene09448-v1.0-hybrid, gene27244-v1.0-hybrid, gene08821-v1.0-hybrid, gene16996-v1.0-hybrid, gene18587-v1.0-hybrid, gene11164-v1.0-hybrid, gene19610-v1.0-hybrid, gene24384-v1.0-hybrid, gene19296-v1.0-hybrid, gene25851-v1.0-hybrid, gene23562-v1.0-hybrid, gene30502-v1.0-hybrid, gene31249-v1.0-hybrid, gene18460-v1.0-hybrid, gene07895-v1.0-hybrid, gene22860-v1.0-hybrid, gene03321-v1.0-hybrid, gene12397-v1.0-hybrid, gene17280-v1.0-hybrid,
gene18009-v1.0-hybrid, gene02037-v1.0-hybrid, gene11723-v1.0-hybrid, gene24888-v1.0-hybrid, gene05857-v1.0-hybrid, gene21026-v1.0-hybrid, gene34622-v1.0-hybrid, gene04489-v1.0-hybrid, gene34672-v1.0-hybrid, gene27189-v1.0-hybrid, gene10774-v1.0-hybrid, gene12141-v1.0-hybrid, gene11127-v1.0-hybrid, gene03133-v1.0-hybrid, gene03519-v1.0-hybrid, gene22288-v1.0-hybrid, gene20247-v1.0-hybrid, gene21518-v1.0-hybrid, gene04337-v1.0-hybrid, gene03275-v1.0-hybrid, gene10630-v1.0-hybrid, gene34540-v1.0-hybrid, gene20443-v1.0-hybrid, gene11829-v1.0-hybrid, gene21813-v1.0-hybrid,
gene25873-v1.0-hybrid, gene01504-v1.0-hybrid, gene06877-v1.0-hybrid, gene05889-v1.0-hybrid, gene17652-v1.0-hybrid, gene20033-v1.0-hybrid, gene14060-v1.0-hybrid, gene29143-v1.0-hybrid, gene16795-v1.0-hybrid, gene01278-v1.0-hybrid, gene09944-v1.0-hybrid, gene26401-v1.0-hybrid, gene28164-v1.0-hybrid, gene19458-v1.0-hybrid, gene24046-v1.0-hybrid, gene17437-v1.0-hybrid, gene27161-v1.0-hybrid, gene01908-v1.0-hybrid, gene25716-v1.0-hybrid, gene15396-v1.0-hybrid, gene29327-v1.0-hybrid, gene23040-v1.0-hybrid, gene18141-v1.0-hybrid, gene05912-v1.0-hybrid, gene13284-v1.0-hybrid,
gene09795-v1.0-hybrid, gene28657-v1.0-hybrid, gene02022-v1.0-hybrid, gene12511-v1.0-hybrid, gene21572-v1.0-hybrid, gene02592-v1.0-hybrid, gene07922-v1.0-hybrid, gene12359-v1.0-hybrid, gene24129-v1.0-hybrid, gene25526-v1.0-hybrid, gene25924-v1.0-hybrid, gene10640-v1.0-hybrid, gene05647-v1.0-hybrid, gene01118-v1.0-hybrid, gene32224-v1.0-hybrid, gene01208-v1.0-hybrid, gene28107-v1.0-hybrid, gene09887-v1.0-hybrid, gene12329-v1.0-hybrid, gene10369-v1.0-hybrid, gene03640-v1.0-hybrid, gene00613-v1.0-hybrid, gene27679-v1.0-hybrid, gene26448-v1.0-hybrid, gene33977-v1.0-hybrid,
gene29431-v1.0-hybrid, gene28913-v1.0-hybrid, gene06121-v1.0-hybrid, gene23490-v1.0-hybrid, gene06746-v1.0-hybrid, gene02376-v1.0-hybrid, gene16702-v1.0-hybrid, gene30622-v1.0-hybrid, gene19953-v1.0-hybrid, gene16685-v1.0-hybrid, gene26064-v1.0-hybrid, gene07899-v1.0-hybrid, gene09715-v1.0-hybrid, gene15113-v1.0-hybrid, gene23842-v1.0-hybrid, gene20505-v1.0-hybrid, gene25252-v1.0-hybrid, gene17715-v1.0-hybrid, gene08773-v1.0-hybrid, gene05767-v1.0-hybrid, gene20691-v1.0-hybrid, gene28387-v1.0-hybrid, gene02596-v1.0-hybrid, gene05785-v1.0-hybrid, gene12715-v1.0-hybrid,
gene08470-v1.0-hybrid, gene10405-v1.0-hybrid, gene12571-v1.0-hybrid, gene06297-v1.0-hybrid, gene01473-v1.0-hybrid, gene16799-v1.0-hybrid, gene13832-v1.0-hybrid, gene02402-v1.0-hybrid, gene30477-v1.0-hybrid, gene25984-v1.0-hybrid, gene03541-v1.0-hybrid, gene11726-v1.0-hybrid, gene16243-v1.0-hybrid, gene13421-v1.0-hybrid, gene22818-v1.0-hybrid, gene21335-v1.0-hybrid, gene05977-v1.0-hybrid, gene08875-v1.0-hybrid, gene01828-v1.0-hybrid, gene09327-v1.0-hybrid, gene20324-v1.0-hybrid, gene16117-v1.0-hybrid, gene10016-v1.0-hybrid, gene14636-v1.0-hybrid, gene05812-v1.0-hybrid,
gene12592-v1.0-hybrid, gene09666-v1.0-hybrid, gene29754-v1.0-hybrid, gene01162-v1.0-hybrid, gene26766-v1.0-hybrid, gene14039-v1.0-hybrid, gene09098-v1.0-hybrid, gene28929-v1.0-hybrid, gene21485-v1.0-hybrid, gene25634-v1.0-hybrid, gene08817-v1.0-hybrid, gene18287-v1.0-hybrid, gene26411-v1.0-hybrid, gene24951-v1.0-hybrid, gene07627-v1.0-hybrid, gene02240-v1.0-hybrid, gene12790-v1.0-hybrid, gene21616-v1.0-hybrid, gene21682-v1.0-hybrid, gene31379-v1.0-hybrid, gene29782-v1.0-hybrid, gene25007-v1.0-hybrid, gene29840-v1.0-hybrid, gene16950-v1.0-hybrid, gene25442-v1.0-hybrid,
gene17327-v1.0-hybrid, gene08501-v1.0-hybrid, gene06744-v1.0-hybrid, gene23557-v1.0-hybrid, gene07707-v1.0-hybrid, gene03624-v1.0-hybrid, gene26051-v1.0-hybrid, gene10618-v1.0-hybrid, gene06601-v1.0-hybrid, gene29922-v1.0-hybrid, gene30183-v1.0-hybrid, gene11848-v1.0-hybrid, gene26450-v1.0-hybrid, gene23072-v1.0-hybrid, gene09567-v1.0-hybrid, gene12723-v1.0-hybrid, gene06171-v1.0-hybrid, gene01470-v1.0-hybrid, gene21252-v1.0-hybrid, gene01488-v1.0-hybrid, gene01057-v1.0-hybrid, gene27045-v1.0-hybrid, gene28421-v1.0-hybrid, gene21612-v1.0-hybrid, gene15077-v1.0-hybrid,
gene27298-v1.0-hybrid, gene34159-v1.0-hybrid, gene13877-v1.0-hybrid, gene25981-v1.0-hybrid, gene25000-v1.0-hybrid, gene29651-v1.0-hybrid, gene22333-v1.0-hybrid, gene28524-v1.0-hybrid, gene23323-v1.0-hybrid, gene18140-v1.0-hybrid, gene29945-v1.0-hybrid, gene09186-v1.0-hybrid, gene29815-v1.0-hybrid, gene16269-v1.0-hybrid, gene19702-v1.0-hybrid, gene24605-v1.0-hybrid, gene19968-v1.0-hybrid, gene12525-v1.0-hybrid, gene26058-v1.0-hybrid, gene31224-v1.0-hybrid, gene16982-v1.0-hybrid, gene13545-v1.0-hybrid, gene08098-v1.0-hybrid, gene19452-v1.0-hybrid, gene23073-v1.0-hybrid,
gene16010-v1.0-hybrid, gene28047-v1.0-hybrid, gene30085-v1.0-hybrid, gene28221-v1.0-hybrid, gene35198-v1.0-hybrid, gene03591-v1.0-hybrid, gene00226-v1.0-hybrid, gene12928-v1.0-hybrid, gene19339-v1.0-hybrid, gene28652-v1.0-hybrid, gene00158-v1.0-hybrid, gene01159-v1.0-hybrid, gene31489-v1.0-hybrid, gene21479-v1.0-hybrid, gene30508-v1.0-hybrid, gene18482-v1.0-hybrid, gene21073-v1.0-hybrid, gene34553-v1.0-hybrid, gene14171-v1.0-hybrid, gene08329-v1.0-hybrid, gene20129-v1.0-hybrid, gene15419-v1.0-hybrid, gene23312-v1.0-hybrid, gene20309-v1.0-hybrid, gene23129-v1.0-hybrid,
gene08439-v1.0-hybrid, gene17696-v1.0-hybrid, gene35217-v1.0-hybrid, gene22680-v1.0-hybrid, gene29089-v1.0-hybrid, gene01135-v1.0-hybrid, gene19941-v1.0-hybrid, gene27835-v1.0-hybrid, gene02736-v1.0-hybrid, gene31549-v1.0-hybrid, gene26613-v1.0-hybrid, gene00835-v1.0-hybrid, gene11900-v1.0-hybrid, gene20378-v1.0-hybrid, gene06335-v1.0-hybrid, gene30090-v1.0-hybrid, gene25540-v1.0-hybrid, gene13952-v1.0-hybrid, gene01675-v1.0-hybrid, gene06319-v1.0-hybrid, gene19129-v1.0-hybrid, gene21250-v1.0-hybrid, gene16500-v1.0-hybrid, gene10775-v1.0-hybrid, gene12876-v1.0-hybrid,
gene09340-v1.0-hybrid, gene28830-v1.0-hybrid, gene06104-v1.0-hybrid, gene35097-v1.0-hybrid, gene01349-v1.0-hybrid, gene09336-v1.0-hybrid, gene24501-v1.0-hybrid, gene23364-v1.0-hybrid, gene18350-v1.0-hybrid, gene11843-v1.0-hybrid, gene30082-v1.0-hybrid, gene21637-v1.0-hybrid, gene04571-v1.0-hybrid, gene31340-v1.0-hybrid, gene23350-v1.0-hybrid, gene20603-v1.0-hybrid, gene23102-v1.0-hybrid, gene20665-v1.0-hybrid, gene32018-v1.0-hybrid, gene06434-v1.0-hybrid, gene24366-v1.0-hybrid, gene31238-v1.0-hybrid, gene29443-v1.0-hybrid, gene12183-v1.0-hybrid, gene22819-v1.0-hybrid,
gene27575-v1.0-hybrid, gene29568-v1.0-hybrid, gene27683-v1.0-hybrid, gene11563-v1.0-hybrid, gene17707-v1.0-hybrid, gene05353-v1.0-hybrid, gene06785-v1.0-hybrid, gene12438-v1.0-hybrid, gene29666-v1.0-hybrid, gene05209-v1.0-hybrid, gene28228-v1.0-hybrid, gene23563-v1.0-hybrid, gene07994-v1.0-hybrid, gene09134-v1.0-hybrid, gene28038-v1.0-hybrid, gene05457-v1.0-hybrid, gene07724-v1.0-hybrid, gene30193-v1.0-hybrid, gene29193-v1.0-hybrid, gene15009-v1.0-hybrid, gene26705-v1.0-hybrid, gene31634-v1.0-hybrid, gene32652-v1.0-hybrid, gene22421-v1.0-hybrid, gene18935-v1.0-hybrid,
gene26529-v1.0-hybrid, gene25193-v1.0-hybrid, gene34014-v1.0-hybrid, gene14032-v1.0-hybrid, gene15724-v1.0-hybrid, gene24510-v1.0-hybrid, gene18863-v1.0-hybrid, gene09568-v1.0-hybrid, gene27303-v1.0-hybrid, gene17246-v1.0-hybrid, gene10014-v1.0-hybrid, gene00792-v1.0-hybrid, gene18253-v1.0-hybrid, gene20925-v1.0-hybrid, gene03108-v1.0-hybrid, gene08180-v1.0-hybrid, gene11311-v1.0-hybrid, gene05910-v1.0-hybrid, gene22889-v1.0-hybrid, gene03601-v1.0-hybrid, gene16596-v1.0-hybrid, gene27963-v1.0-hybrid, gene31738-v1.0-hybrid, gene08287-v1.0-hybrid, gene23194-v1.0-hybrid,
gene18064-v1.0-hybrid, gene01958-v1.0-hybrid, gene04985-v1.0-hybrid, gene14728-v1.0-hybrid, gene12501-v1.0-hybrid, gene28091-v1.0-hybrid, gene27824-v1.0-hybrid, gene26036-v1.0-hybrid, gene19837-v1.0-hybrid, gene27237-v1.0-hybrid, gene29770-v1.0-hybrid, gene31754-v1.0-hybrid, gene24535-v1.0-hybrid, gene30591-v1.0-hybrid, gene15248-v1.0-hybrid, gene05414-v1.0-hybrid, gene32159-v1.0-hybrid, gene20117-v1.0-hybrid, gene21681-v1.0-hybrid, gene22744-v1.0-hybrid, gene34943-v1.0-hybrid, gene13588-v1.0-hybrid, gene30712-v1.0-hybrid, gene30480-v1.0-hybrid, gene04218-v1.0-hybrid,
gene10724-v1.0-hybrid, gene28695-v1.0-hybrid, gene23175-v1.0-hybrid, gene22778-v1.0-hybrid, gene18951-v1.0-hybrid, gene28298-v1.0-hybrid, gene09899-v1.0-hybrid, gene20550-v1.0-hybrid, gene00593-v1.0-hybrid, gene26180-v1.0-hybrid, gene12360-v1.0-hybrid, gene03621-v1.0-hybrid, gene21023-v1.0-hybrid, gene12036-v1.0-hybrid, gene33408-v1.0-hybrid, gene14127-v1.0-hybrid, gene10949-v1.0-hybrid, gene16061-v1.0-hybrid, gene25863-v1.0-hybrid, gene03015-v1.0-hybrid, gene12737-v1.0-hybrid, gene23157-v1.0-hybrid, gene01285-v1.0-hybrid, gene09122-v1.0-hybrid, gene25965-v1.0-hybrid,
gene02604-v1.0-hybrid, gene25642-v1.0-hybrid, gene31820-v1.0-hybrid, gene01371-v1.0-hybrid, gene25030-v1.0-hybrid, gene00249-v1.0-hybrid, gene22168-v1.0-hybrid, gene25995-v1.0-hybrid, gene28701-v1.0-hybrid, gene18594-v1.0-hybrid, gene03757-v1.0-hybrid, gene15892-v1.0-hybrid, gene28253-v1.0-hybrid, gene11855-v1.0-hybrid, gene17843-v1.0-hybrid, gene16988-v1.0-hybrid, gene31329-v1.0-hybrid, gene32081-v1.0-hybrid, gene15296-v1.0-hybrid, gene32035-v1.0-hybrid, gene16928-v1.0-hybrid, gene31408-v1.0-hybrid, gene14969-v1.0-hybrid, gene23796-v1.0-hybrid, gene17078-v1.0-hybrid,
gene31088-v1.0-hybrid, gene22449-v1.0-hybrid, gene22850-v1.0-hybrid, gene05883-v1.0-hybrid, gene23904-v1.0-hybrid, gene15283-v1.0-hybrid, gene02486-v1.0-hybrid, gene13555-v1.0-hybrid, gene09939-v1.0-hybrid, gene18265-v1.0-hybrid, gene09718-v1.0-hybrid, gene13694-v1.0-hybrid, gene21266-v1.0-hybrid, gene10582-v1.0-hybrid, gene03572-v1.0-hybrid, gene25388-v1.0-hybrid, gene08163-v1.0-hybrid, gene27032-v1.0-hybrid, gene32580-v1.0-hybrid, gene34693-v1.0-hybrid, gene30442-v1.0-hybrid, gene21947-v1.0-hybrid, gene09255-v1.0-hybrid, gene05274-v1.0-hybrid, gene00618-v1.0-hybrid,
gene09762-v1.0-hybrid, gene30427-v1.0-hybrid, gene08292-v1.0-hybrid, gene26509-v1.0-hybrid, gene12670-v1.0-hybrid, gene31686-v1.0-hybrid, gene06475-v1.0-hybrid, gene07666-v1.0-hybrid, gene20383-v1.0-hybrid, gene21037-v1.0-hybrid, gene20096-v1.0-hybrid, gene14522-v1.0-hybrid, gene20088-v1.0-hybrid, gene14091-v1.0-hybrid, gene30511-v1.0-hybrid, gene31883-v1.0-hybrid, gene18825-v1.0-hybrid, gene18504-v1.0-hybrid, gene00542-v1.0-hybrid, gene25488-v1.0-hybrid, gene34542-v1.0-hybrid, gene16573-v1.0-hybrid, gene31257-v1.0-hybrid, gene18505-v1.0-hybrid, gene26159-v1.0-hybrid,
gene07363-v1.0-hybrid, gene29860-v1.0-hybrid, gene35214-v1.0-hybrid, gene07583-v1.0-hybrid, gene12568-v1.0-hybrid, gene11054-v1.0-hybrid, gene25537-v1.0-hybrid, gene19670-v1.0-hybrid, gene25166-v1.0-hybrid, gene00387-v1.0-hybrid, gene12455-v1.0-hybrid, gene22062-v1.0-hybrid, gene00716-v1.0-hybrid, gene30231-v1.0-hybrid, gene01331-v1.0-hybrid, gene12880-v1.0-hybrid, gene09633-v1.0-hybrid, gene13332-v1.0-hybrid, gene16926-v1.0-hybrid, gene05646-v1.0-hybrid, gene14822-v1.0-hybrid, gene29173-v1.0-hybrid, gene05287-v1.0-hybrid, gene00712-v1.0-hybrid, gene18610-v1.0-hybrid,
gene16634-v1.0-hybrid, gene34967-v1.0-hybrid, gene24948-v1.0-hybrid, gene16583-v1.0-hybrid, gene11308-v1.0-hybrid, gene32651-v1.0-hybrid, gene24076-v1.0-hybrid, gene01086-v1.0-hybrid, gene29631-v1.0-hybrid, gene34858-v1.0-hybrid, gene16249-v1.0-hybrid, gene03479-v1.0-hybrid, gene06578-v1.0-hybrid, gene24580-v1.0-hybrid, gene22597-v1.0-hybrid, gene18185-v1.0-hybrid, gene32702-v1.0-hybrid, gene20258-v1.0-hybrid, gene29921-v1.0-hybrid, gene27097-v1.0-hybrid, gene16159-v1.0-hybrid, gene16026-v1.0-hybrid, gene34434-v1.0-hybrid, gene28007-v1.0-hybrid, gene20181-v1.0-hybrid,
gene24135-v1.0-hybrid, gene17716-v1.0-hybrid, gene30428-v1.0-hybrid, gene21942-v1.0-hybrid, gene24495-v1.0-hybrid, gene24439-v1.0-hybrid, gene06103-v1.0-hybrid, gene09388-v1.0-hybrid, gene01757-v1.0-hybrid, gene17086-v1.0-hybrid, gene11653-v1.0-hybrid, gene12286-v1.0-hybrid, gene31881-v1.0-hybrid, gene29387-v1.0-hybrid, gene34654-v1.0-hybrid, gene00753-v1.0-hybrid, gene06547-v1.0-hybrid, gene24253-v1.0-hybrid, gene21074-v1.0-hybrid, gene22635-v1.0-hybrid, gene14106-v1.0-hybrid, gene32294-v1.0-hybrid, gene01508-v1.0-hybrid, gene00578-v1.0-hybrid, gene21032-v1.0-hybrid,
gene01766-v1.0-hybrid, gene31707-v1.0-hybrid, gene22775-v1.0-hybrid, gene12540-v1.0-hybrid, gene00632-v1.0-hybrid, gene02140-v1.0-hybrid, gene32042-v1.0-hybrid, gene10844-v1.0-hybrid, gene05198-v1.0-hybrid, gene21418-v1.0-hybrid, gene20457-v1.0-hybrid, gene10702-v1.0-hybrid, gene05010-v1.0-hybrid, gene29832-v1.0-hybrid, gene10817-v1.0-hybrid, gene26896-v1.0-hybrid, gene18357-v1.0-hybrid, gene10352-v1.0-hybrid, gene28661-v1.0-hybrid, gene32233-v1.0-hybrid, gene22325-v1.0-hybrid, gene26446-v1.0-hybrid, gene09290-v1.0-hybrid, gene13790-v1.0-hybrid, gene31846-v1.0-hybrid,
gene18857-v1.0-hybrid, gene24779-v1.0-hybrid, gene07332-v1.0-hybrid, gene27354-v1.0-hybrid, gene18922-v1.0-hybrid, gene18228-v1.0-hybrid, gene32182-v1.0-hybrid, gene31485-v1.0-hybrid, gene03373-v1.0-hybrid, gene10690-v1.0-hybrid, gene16837-v1.0-hybrid, gene18560-v1.0-hybrid, gene14489-v1.0-hybrid, gene01236-v1.0-hybrid, gene11212-v1.0-hybrid, gene13800-v1.0-hybrid, gene11645-v1.0-hybrid, gene27019-v1.0-hybrid, gene27549-v1.0-hybrid, gene23927-v1.0-hybrid, gene20610-v1.0-hybrid, gene32126-v1.0-hybrid, gene25502-v1.0-hybrid, gene08154-v1.0-hybrid, gene03327-v1.0-hybrid,
gene26088-v1.0-hybrid, gene00257-v1.0-hybrid, gene34809-v1.0-hybrid, gene18503-v1.0-hybrid, gene13846-v1.0-hybrid, gene15228-v1.0-hybrid, gene15163-v1.0-hybrid, gene25756-v1.0-hybrid, gene34552-v1.0-hybrid, gene05499-v1.0-hybrid, gene05094-v1.0-hybrid, gene29814-v1.0-hybrid, gene26471-v1.0-hybrid, gene29020-v1.0-hybrid, gene05002-v1.0-hybrid, gene33960-v1.0-hybrid, gene18334-v1.0-hybrid, gene12351-v1.0-hybrid, gene16151-v1.0-hybrid, gene02049-v1.0-hybrid, gene11510-v1.0-hybrid, gene03581-v1.0-hybrid, gene20806-v1.0-hybrid, gene10705-v1.0-hybrid, gene20421-v1.0-hybrid,
gene26164-v1.0-hybrid, gene29803-v1.0-hybrid, gene16174-v1.0-hybrid, gene28575-v1.0-hybrid, gene27912-v1.0-hybrid, gene29769-v1.0-hybrid, gene05270-v1.0-hybrid, gene29654-v1.0-hybrid, gene32455-v1.0-hybrid, gene34462-v1.0-hybrid, gene28092-v1.0-hybrid, gene21336-v1.0-hybrid, gene28372-v1.0-hybrid, gene13180-v1.0-hybrid, gene28957-v1.0-hybrid, gene15761-v1.0-hybrid, gene12408-v1.0-hybrid, gene13411-v1.0-hybrid, gene32277-v1.0-hybrid, gene27078-v1.0-hybrid, gene16924-v1.0-hybrid, gene26235-v1.0-hybrid, gene23869-v1.0-hybrid, gene31061-v1.0-hybrid, gene08564-v1.0-hybrid,
gene15342-v1.0-hybrid, gene17706-v1.0-hybrid, gene04810-v1.0-hybrid, gene29091-v1.0-hybrid, gene14094-v1.0-hybrid, gene04375-v1.0-hybrid, gene10746-v1.0-hybrid, gene24975-v1.0-hybrid, gene01936-v1.0-hybrid, gene28603-v1.0-hybrid, gene14937-v1.0-hybrid, gene22265-v1.0-hybrid, gene23928-v1.0-hybrid, gene13037-v1.0-hybrid, gene12507-v1.0-hybrid, gene06101-v1.0-hybrid, gene25031-v1.0-hybrid, gene13142-v1.0-hybrid, gene23210-v1.0-hybrid, gene17293-v1.0-hybrid, gene31277-v1.0-hybrid, gene23810-v1.0-hybrid, gene06470-v1.0-hybrid, gene09295-v1.0-hybrid, gene01563-v1.0-hybrid,
gene34176-v1.0-hybrid, gene35123-v1.0-hybrid, gene00890-v1.0-hybrid, gene18561-v1.0-hybrid, gene28056-v1.0-hybrid, gene25081-v1.0-hybrid, gene11315-v1.0-hybrid, gene13855-v1.0-hybrid, gene10153-v1.0-hybrid, gene15947-v1.0-hybrid, gene34156-v1.0-hybrid, gene29176-v1.0-hybrid, gene23088-v1.0-hybrid, gene01419-v1.0-hybrid, gene02690-v1.0-hybrid, gene24476-v1.0-hybrid, gene14576-v1.0-hybrid, gene23081-v1.0-hybrid, gene06433-v1.0-hybrid, gene10613-v1.0-hybrid, gene13679-v1.0-hybrid, gene00203-v1.0-hybrid, gene08099-v1.0-hybrid, gene32118-v1.0-hybrid, gene01974-v1.0-hybrid,
gene04872-v1.0-hybrid, gene11324-v1.0-hybrid, gene23561-v1.0-hybrid, gene28297-v1.0-hybrid, gene27137-v1.0-hybrid, gene14029-v1.0-hybrid, gene32452-v1.0-hybrid, gene17169-v1.0-hybrid, gene05589-v1.0-hybrid, gene25802-v1.0-hybrid, gene01643-v1.0-hybrid, gene13341-v1.0-hybrid, gene21322-v1.0-hybrid, gene12763-v1.0-hybrid, gene12019-v1.0-hybrid, gene30813-v1.0-hybrid, gene12716-v1.0-hybrid, gene03577-v1.0-hybrid, gene18365-v1.0-hybrid, gene27275-v1.0-hybrid, gene18157-v1.0-hybrid, gene08423-v1.0-hybrid, gene32701-v1.0-hybrid, gene12374-v1.0-hybrid, gene30375-v1.0-hybrid,
gene20849-v1.0-hybrid, gene01020-v1.0-hybrid, gene26190-v1.0-hybrid, gene21003-v1.0-hybrid, gene10973-v1.0-hybrid, gene21656-v1.0-hybrid, gene16543-v1.0-hybrid, gene16817-v1.0-hybrid, gene15227-v1.0-hybrid, gene29231-v1.0-hybrid, gene09278-v1.0-hybrid, gene26233-v1.0-hybrid, gene24248-v1.0-hybrid, gene32639-v1.0-hybrid, gene11407-v1.0-hybrid, gene18719-v1.0-hybrid, gene31051-v1.0-hybrid, gene29704-v1.0-hybrid, gene32522-v1.0-hybrid, gene09145-v1.0-hybrid, gene17279-v1.0-hybrid, gene05755-v1.0-hybrid, gene09394-v1.0-hybrid, gene14804-v1.0-hybrid, gene16076-v1.0-hybrid,
gene17659-v1.0-hybrid, gene00526-v1.0-hybrid, gene24530-v1.0-hybrid, gene09156-v1.0-hybrid, gene16408-v1.0-hybrid, gene23515-v1.0-hybrid, gene29116-v1.0-hybrid, gene18286-v1.0-hybrid, gene34973-v1.0-hybrid, gene27076-v1.0-hybrid, gene11093-v1.0-hybrid, gene18807-v1.0-hybrid, gene09507-v1.0-hybrid, gene27088-v1.0-hybrid, gene26219-v1.0-hybrid, gene18278-v1.0-hybrid, gene19912-v1.0-hybrid, gene20614-v1.0-hybrid, gene30117-v1.0-hybrid, gene29333-v1.0-hybrid, gene05848-v1.0-hybrid, gene16966-v1.0-hybrid, gene27335-v1.0-hybrid, gene21018-v1.0-hybrid, gene29791-v1.0-hybrid,
gene06430-v1.0-hybrid, gene23670-v1.0-hybrid, gene28725-v1.0-hybrid, gene01723-v1.0-hybrid, gene08431-v1.0-hybrid, gene20249-v1.0-hybrid, gene01389-v1.0-hybrid, gene17566-v1.0-hybrid, gene11092-v1.0-hybrid, gene19856-v1.0-hybrid, gene31552-v1.0-hybrid, gene03300-v1.0-hybrid, gene14866-v1.0-hybrid, gene06567-v1.0-hybrid, gene08819-v1.0-hybrid, gene30290-v1.0-hybrid, gene09131-v1.0-hybrid, gene03931-v1.0-hybrid, gene18790-v1.0-hybrid, gene19090-v1.0-hybrid, gene08902-v1.0-hybrid, gene27400-v1.0-hybrid, gene15639-v1.0-hybrid, gene26110-v1.0-hybrid, gene08487-v1.0-hybrid,
gene31928-v1.0-hybrid, gene24817-v1.0-hybrid, gene26525-v1.0-hybrid, gene25088-v1.0-hybrid, gene04500-v1.0-hybrid, gene15851-v1.0-hybrid, gene06038-v1.0-hybrid, gene10062-v1.0-hybrid, gene27243-v1.0-hybrid, gene27031-v1.0-hybrid, gene09605-v1.0-hybrid, gene09649-v1.0-hybrid, gene20067-v1.0-hybrid, gene09023-v1.0-hybrid, gene29603-v1.0-hybrid, gene29763-v1.0-hybrid, gene19475-v1.0-hybrid, gene27845-v1.0-hybrid, gene30286-v1.0-hybrid, gene04912-v1.0-hybrid, gene21260-v1.0-hybrid, gene05425-v1.0-hybrid, gene24878-v1.0-hybrid, gene13476-v1.0-hybrid, gene16280-v1.0-hybrid,
gene19619-v1.0-hybrid, gene02306-v1.0-hybrid, gene19918-v1.0-hybrid, gene22808-v1.0-hybrid, gene25457-v1.0-hybrid

Regulon: gene10845-v1.0-hybrid targets
